A KEGG organism pathway
Organism: Stenotrophomonas muris (Prokaryotes > Bacteria > other Gammaproteobacteria > Stenotrophomonas)
Genes are placed on KEGG's reference pathway by orthology. The organism may not use every step.
Only part of this genome's gene assignments is listed here.

## Reactions
  dTDP-glucose => dTDP-4-oxo-6-deoxy-D-glucose. dTDP-glucose <=> dTDP-4-oxo-6-deoxy-D-glucose + H2O (R06513, EC 4.2.1.46). Catalysed by dTDP-glucose 4,6-dehydratase: rfbB (ACUVWM_02785).
  3-Deoxy-D-manno-octulosonate => CMP-3-deoxy-D-manno-octulosonate. CTP + 3-Deoxy-D-manno-octulosonate <=> Diphosphate + CMP-3-deoxy-D-manno-octulosonate (R03351, EC 2.7.7.38). Catalysed by 3-deoxy-manno-octulosonate cytidylyltransferase (CMP-KDO synthetase): kdsB (ACUVWM_07485).
  N-Acetyl-alpha-D-glucosamine 1-phosphate => UDP-N-acetyl-alpha-D-glucosamine. UTP + N-Acetyl-alpha-D-glucosamine 1-phosphate <=> Diphosphate + UDP-N-acetyl-alpha-D-glucosamine (R00416, EC 2.7.7.23). Catalysed by bifunctional UDP-N-acetylglucosamine pyrophosphorylase / glucosamine-1-phosphate N-acetyltransferase: glmU (ACUVWM_18175).

This pathway is O-Antigen nucleotide sugar biosynthesis - Stenotrophomonas muris.
KEGG pathway smud00541
Class: Metabolism > Glycan biosynthesis and metabolism
